One subsystem of Minicystis-rosea (paromita98/RECONSTRUCTION-OF-GENOME-SCALE-METABOLIC-MODEL), a genome-scale metabolic model of Minicystis rosea: 13 reactions and 11 genes.

reaction | equation | compartment | EC | gene rule | PMID
(S)-malate:NAD+ oxidoreductase | NAD + L-Malate ⇌ H+ + NADH + Oxaloacetate | cytosol | 1.1.1.37 | NZ_CP016211_1_13139502_13138576 | -
(S)-Lactate:NAD+ oxidoreductase | NAD + L-Lactate ⇌ Pyruvate + H+ + NADH | cytosol | 1.1.1.27 | NZ_CP016211_1_13654275_13653424 | -
Pyruvate:carbon-dioxide ligase (ADP-forming) | Pyruvate + ATP + H2CO3 → H+ + ADP + Phosphate + Oxaloacetate | cytosol | 6.4.1.1 | - | -
(R)-Methylmalonyl-CoA CoA-carbonylmutase | L-methylmalonyl-CoA ⇌ Succinyl-CoA | cytosol | 5.4.99.2 | NZ_CP016211_1_1650871_1652901 | -
(S)-malate hydro-lyase (fumarate-forming) | L-Malate ⇌ H2O + Fumarate | cytosol | 4.2.1.2 | NZ_CP016211_1_11113102_11111726 or NZ_CP016211_1_14365891_14364290 or NZ_CP016211_1_1559109_1557739 | -
fumarate reductase | Fumarate + Menaquinol 8 → Succinate + Menaquinone 8 | cytosol | 1.3.5.1 | NZ_CP016211_1_10595290_10594667 or NZ_CP016211_1_7375714_7374044 | -
succinate dehydrogenase (menaquinol 7:0 proton) | Fumarate [cytosol] + mql7 [extracellular space] ⇌ Succinate [cytosol] + Menaquinone 7 [extracellular space] | several | 1.3.5.1 | NZ_CP016211_1_10595290_10594667 or NZ_CP016211_1_7375714_7374044 | -
fumarate reductase | Fumarate + 2-Demethylmenaquinol 8 → Succinate + 2-Demethylmenaquinone 8 | cytosol | 1.3.5.1 | NZ_CP016211_1_10595290_10594667 or NZ_CP016211_1_7375714_7374044 | -
fumarate reductase | Fumarate + Menaquinol6 → Succinate + Menaquinone6 | cytosol | 1.3.5.1, 1.3.5.4 | NZ_CP016211_1_7375714_7374044 | -
succinate dehydrogenase (methylmenaquinol 7: 0proton) | Fumarate [cytosol] + methymenaquinol 7 [extracellular space] → Succinate [cytosol] + methylmenaquinone 7 [extracellular space] | several | 1.3.5.1 | NZ_CP016211_1_10595290_10594667 or NZ_CP016211_1_7375714_7374044 | -
Methylmalonyl-CoA epimerase | L-methylmalonyl-CoA ⇌ D-methylmalonyl-CoA | cytosol | 5.1.99.1 | - | -
3-Mercaptolactate:NAD+ oxidoreductase | NAD + 3-Mercaptolactate ⇌ H+ + NADH + Mercaptopyruvate | cytosol | 1.1.1.27 | NZ_CP016211_1_13654275_13653424 | -
methylmalonyl-CoA carboxy-lyase | H+ + L-methylmalonyl-CoA → CO2 + Propionyl-CoA | cytosol | 4.1.1.9 | NZ_CP016211_1_14590017_14588503 or NZ_CP016211_1_15134887_15133580 or NZ_CP016211_1_9509500_9507977 | -

Genes: NZ_CP016211_1_13139502_13138576, NZ_CP016211_1_13654275_13653424, NZ_CP016211_1_1650871_1652901, NZ_CP016211_1_11113102_11111726, NZ_CP016211_1_14365891_14364290, NZ_CP016211_1_1559109_1557739, NZ_CP016211_1_10595290_10594667, NZ_CP016211_1_7375714_7374044, NZ_CP016211_1_14590017_14588503, NZ_CP016211_1_15134887_15133580, NZ_CP016211_1_9509500_9507977

Subsystem: PWY-8086-GS